Pyruvate fermentation to lactate in Paenibacillus sacheonensis

Class: Fermentation. Proteins placed by automatic annotation (unreviewed entries).

Sub-pathway: (S)-lactate from pyruvate
Step 1 of 1: L-lactate dehydrogenase (EC 1.1.1.27). Genes: ldh (GT003_27845, A0A7X4YUF4)
  (S)-lactate + NAD(+) = pyruvate + NADH + H(+) [RHEA:23444]
